# Amino acid metabolism > degradation > proline > proline dehydrogenase

Organism: Ananas comosus
Source: MapMan bin assignment (PLAZA 5.0)

Genes assigned to this bin (1):
- LOC109707212 (proline dehydrogenase 1, mitochondrial-like)

Identifier: 4.2.3.1
Parent bin: Amino acid metabolism > degradation > proline
